Protoporphyrin-IX biosynthesis in Psychrobacter urativorans

Class: Porphyrin-containing compound metabolism. Proteins placed by automatic annotation (unreviewed entries).

Sub-pathway: 5-aminolevulinate from L-glutamyl-tRNA(Glu)
Step 1 of 2: glutamyl-tRNA reductase (EC 1.2.1.70). Genes: hemA (AOC03_07370, A0A0M4T493)
  (S)-4-amino-5-oxopentanoate + tRNA(Glu) + NADP(+) = L-glutamyl-tRNA(Glu) + NADPH + H(+) [RHEA:12344]
Step 2 of 2: glutamate-1-semialdehyde 2,1-aminomutase (EC 5.4.3.8). Genes: hemL (AOC03_07270, A0A0M4T2M1)
  (S)-4-amino-5-oxopentanoate = 5-aminolevulinate [RHEA:14265]

Sub-pathway: coproporphyrinogen-III from 5-aminolevulinate
Step 1 of 4: porphobilinogen synthase (EC 4.2.1.24). Genes: AOC03_03345 (A0A0M5MJK6)
  2 5-aminolevulinate = porphobilinogen + 2 H2O + H(+) [RHEA:24064]
Step 2 of 4: hydroxymethylbilane synthase (EC 2.5.1.61). Genes: hemC (AOC03_06900, A0A0M3V903)
  4 porphobilinogen + H2O = hydroxymethylbilane + 4 NH4(+) [RHEA:13185]
Step 3 of 4: uroporphyrinogen-III synthase (EC 4.2.1.75). Genes: AOC03_06905 (A0A0M4SXT9)
  hydroxymethylbilane = uroporphyrinogen III + H2O [RHEA:18965]
Step 4 of 4: uroporphyrinogen decarboxylase (EC 4.1.1.37). Genes: hemE (AOC03_10795, A0A0M4TG97)
  uroporphyrinogen III + 4 H(+) = coproporphyrinogen III + 4 CO2 [RHEA:19865]

Sub-pathway: protoporphyrinogen-IX from coproporphyrinogen-III (AdoMet route)
Step 1 of 1: coproporphyrinogen dehydrogenase (EC 1.3.98.3). Genes: AOC03_06315 (A0A0M4TEY1)
  coproporphyrinogen III + 2 S-adenosyl-L-methionine = protoporphyrinogen IX + 2 5'-deoxyadenosine + 2 L-methionine + 2 CO2 [RHEA:15425]

Sub-pathway: protoporphyrinogen-IX from coproporphyrinogen-III (O2 route)
Step 1 of 1: coproporphyrinogen oxidase (EC 1.3.3.3). Genes: hemF (AOC03_07660, A0A0M3V8X4)
  coproporphyrinogen III + O2 + 2 H(+) = protoporphyrinogen IX + 2 CO2 + 2 H2O [RHEA:18257]

Sub-pathway: protoporphyrin-IX from protoporphyrinogen-IX
Step 1 of 1. Genes: AOC03_04825 (A0A0M3V8M9)
  protoporphyrinogen IX + 3 A = protoporphyrin IX + 3 AH2 [RHEA:62000]
